MapMan bin: Protein biosynthesis > organelle machinery > translation termination > peptide chain release factor (PrfA)
Species: Zea mays
Database: MapMan bin assignment (MapMan store resource 537)
Identifier: 17.6.5.1
Parent bin: Protein biosynthesis > organelle machinery > translation termination

Genes assigned to this bin (2):
- LOC100274396 (uncharacterized LOC100274396)
- LOC100279745 (uncharacterized LOC100279745)
